# Photosynthesis > photophosphorylation > chlororespiration > NADH dehydrogenase-like (NDH) complex > subcomplex B > component PnsB3/NDF4

Organism: Tarenaya hassleriana
Source: MapMan bin assignment (PLAZA 5.0)

Genes assigned to this bin (1):
- THA.LOC104817971

Identifier: 1.1.8.1.3.3
Parent bin: Photosynthesis > photophosphorylation > chlororespiration > NADH dehydrogenase-like (NDH) complex > subcomplex B
